O-Antigen nucleotide sugar biosynthesis - Flagellimonas alginilytica
KEGG pathway faj00541
Organism: Flagellimonas alginilytica (Prokaryotes > Bacteria > Bacteroidota > Flagellimonas)
Derived from the reference map by orthology, which does not show that the pathway is active here.
Only part of this genome's gene assignments is listed here.
Class: Metabolism > Glycan biosynthesis and metabolism

[CMP-KDO biosynthesis, ribulose-5P => CMP-KDO (module M00063, complete in this genome)]
Step 1: D-Ribulose 5-phosphate <=> D-Arabinose 5-phosphate. Reaction R01530.
Step 2: D-Arabinose 5-phosphate => 3-Deoxy-D-manno-octulosonate 8-phosphate. 3-Deoxy-D-manno-octulosonate 8-phosphate + Orthophosphate <=> Phosphoenolpyruvate + D-Arabinose 5-phosphate + H2O (R03254, EC 2.5.1.55). Catalysed by 2-dehydro-3-deoxyphosphooctonate aldolase (KDO 8-P synthase): kdsA (ABTP35_02925).
Step 3: 3-Deoxy-D-manno-octulosonate 8-phosphate => 3-Deoxy-D-manno-octulosonate. Reaction R03350.
Step 4: 3-Deoxy-D-manno-octulosonate => CMP-3-deoxy-D-manno-octulosonate. CTP + 3-Deoxy-D-manno-octulosonate <=> Diphosphate + CMP-3-deoxy-D-manno-octulosonate (R03351, EC 2.7.7.38). Catalysed by 3-deoxy-manno-octulosonate cytidylyltransferase (CMP-KDO synthetase): kdsB (ABTP35_12510).

[Further reactions]
UDP-2-acetamido-2,6-dideoxy-beta-L-talose <=> UDP-N-acetyl-beta-L-fucosamine (R10676, EC 5.1.3.28). Catalysed by UDP-N-acetyl-L-fucosamine synthase: wecB (ABTP35_14350).
GDP-mannose => GDP-4-dehydro-6-deoxy-D-mannose. GDP-mannose <=> GDP-4-dehydro-6-deoxy-D-mannose + H2O (R00888, EC 4.2.1.47). Catalysed by GDPmannose 4,6-dehydratase: gmd (ABTP35_14280).
UDP-N-acetyl-alpha-D-glucosamine <=> UDP-N-acetyl-D-mannosamine (R00420, EC 5.1.3.14). Catalysed by UDP-N-acetylglucosamine 2-epimerase (non-hydrolysing): wecB (ABTP35_14320).

[Modules complete in this genome]
CMP-KDO biosynthesis, ribulose-5P => CMP-KDO (M00063)
UDP-ManNAcA biosynthesis, UDP-GlcNAc => UDP-ManNAcA (M01014)
